Threonine biosynthesis in Glaciibacter superstes SW19

Genome GCF_030866825.1 (Actinomycetota); 3 of 3 orthologous groups present.

- ThrB, Homoserine kinase (COG0083; EC 2.7.1.39): QU604_RS07785 (WP_308468235.1, 345 aa)
  L-homoserine + ATP = O-phospho-L-homoserine + ADP + H(+)
- SrkA, Homoserine kinase (COG2334; EC 2.7.1.39): QU604_RS01070 (WP_308466946.1, 289 aa), QU604_RS18245 (WP_308466028.1, 1046 aa)
  L-homoserine + ATP = O-phospho-L-homoserine + ADP + H(+)
- ThrC, Threonine synthase (COG0498; EC 4.2.3.1): QU604_RS07780 (WP_308468872.1, 366 aa)
  O-phospho-L-homoserine + H2O = L-threonine + phosphate
